One subsystem of AGORA2 Coprobacillus sp 8 2 54BFAA, a genome-scale metabolic model of Coprobacillus sp 8 2 54BFAA, version 2.01: 4 reactions and 1 gene.

1. Glycochenodeoxycholate hydrolysis by bile salt hydrolase (EC 3.5.1.24)
   glycochenodeoxycholate + H2O -> chenodeoxycholate + Glycine + H+  (extracellular space)
   Genes: 469597.4.1704_18.peg

2. Glycocholate hydrolysis by bile salt hydrolase (EC 3.5.1.24)
   glycocholate + H2O -> Cholate + Glycine + H+  (extracellular space)
   Genes: 469597.4.1704_18.peg

3. Taurochenodeoxycholate hydrolysis by bile salt hydrolase (EC 3.5.1.24, EC 3.5.1.74)
   H2O + taurochenodeoxycholate -> chenodeoxycholate + H+ + Taurine  (extracellular space)
   Genes: 469597.4.1704_18.peg

4. Taurocholate hydrolysis by bile salt hydrolase (EC 3.5.1.24)
   H2O + taurocholate -> Cholate + H+ + Taurine  (extracellular space)
   Genes: 469597.4.1704_18.peg

Subsystem: Bile acid metabolism